Pathway: Lipoic acid metabolism - Bifidobacterium bifidum S17
KEGG pathway bbi00785
Organism: Bifidobacterium bifidum S17 (Prokaryotes > Bacteria > Actinomycetota > Bifidobacterium)
Projected from a reference pathway through KEGG orthologs, so not all of it need apply to this organism.
Class: Metabolism > Metabolism of cofactors and vitamins

[Reactions]
  Enzyme N6-(dihydrolipoyl)lysine <=> Enzyme N6-(lipoyl)lysine. Enzyme N6-(dihydrolipoyl)lysine + NAD+ <=> Enzyme N6-(lipoyl)lysine + NADH + H+ (R07618, EC 1.8.1.4). Catalysed by dihydrolipoyl dehydrogenase: pdhD (BBIF_0721).
  Dihydrolipoylprotein <=> Lipoylprotein. Dihydrolipoylprotein + NAD+ <=> Lipoylprotein + NADH + H+ (R03815, EC 1.8.1.4). Catalysed by dihydrolipoyl dehydrogenase: pdhD.
  (R)-Lipoate => Lipoyl-AMP. ATP + (R)-Lipoate <=> Diphosphate + Lipoyl-AMP (R07770, EC 6.3.1.20). Catalysed by lipoate---protein ligase: lplA (BBIF_0425).
  Octanoic acid => [Lipoyl-carrier protein E2]-N6-octanoyl-L-lysine. ATP + Octanoic acid + Lipoyl-carrier protein E2 <=> [Lipoyl-carrier protein E2]-N6-octanoyl-L-lysine + AMP + Diphosphate (R12429, EC 6.3.1.20). Catalysed by lipoate---protein ligase: lplA.
  (R)-Lipoate => Lipoylprotein. ATP + (R)-Lipoate + Glycine cleavage system H <=> Lipoylprotein + AMP + Diphosphate (R12433, EC 6.3.1.20). Catalysed by lipoate---protein ligase: lplA.
  Dihydrolipoate => Dihydrolipoyl-AMP. ATP + Dihydrolipoate <=> Dihydrolipoyl-AMP + Diphosphate (R12434). Catalysed by lipoate---protein ligase: lplA.
  (R)-Lipoate => Enzyme N6-(lipoyl)lysine. ATP + (R)-Lipoate + Lipoyl-carrier protein E2 <=> Enzyme N6-(lipoyl)lysine + AMP + Diphosphate (R12449, EC 6.3.1.20). Catalysed by lipoate---protein ligase: lplA.

[Other genes on the map]
  gcvH (BBIF_0420): glycine cleavage system H protein [K02437]

[Compounds on the reference map, across all species]
CO2; Ammonia; Pyruvate; Acetyl-CoA; 2-Oxoglutarate; Glycine; Thiamin diphosphate; Succinyl-CoA; Tetrahydrofolate; 3-Methyl-2-oxobutanoic acid; 5,10-Methylenetetrahydrofolate; 4-Methyl-2-oxopentanoate; 2-Oxoadipate; Glutaryl-CoA; 2-Methylpropanoyl-CoA; (S)-3-Methyl-2-oxopentanoic acid; [Protein]-S8-aminomethyldihydrolipoyllysine; Octanoyl-CoA; Lipoylprotein; Dihydrolipoate; 3-Methylbutanoyl-CoA; Dihydrolipoylprotein; 2-(alpha-Hydroxyethyl)thiamine diphosphate; 3-Carboxy-1-hydroxypropyl-ThPP; Octanoyl-[acp]; [Dihydrolipoyllysine-residue succinyltransferase] S-glutaryldihydrolipoyllysine; Octanoic acid; Enzyme N6-(lipoyl)lysine; Enzyme N6-(dihydrolipoyl)lysine; 3-Methyl-1-hydroxybutyl-ThPP; [Dihydrolipoyllysine-residue (2-methylpropanoyl)transferase] S-(3-methylbutanoyl)dihydrolipoyllysine; 2-Methyl-1-hydroxypropyl-ThPP; [Dihydrolipoyllysine-residue (2-methylpropanoyl)transferase] S-(2-methylpropanoyl)dihydrolipoyllysine; 2-Methyl-1-hydroxybutyl-ThPP; [Dihydrolipoyllysine-residue (2-methylpropanoyl)transferase] S-(2-methylbutanoyl)dihydrolipoyllysine; (S)-2-Methylbutanoyl-CoA; Lipoyl-AMP; (R)-Lipoate; [Dihydrolipoyllysine-residue succinyltransferase] S-succinyldihydrolipoyllysine; [Dihydrolipoyllysine-residue acetyltransferase] S-acetyldihydrolipoyllysine; [Glycine cleavage system H]-N6-octanoyl-L-lysine; [Lipoyl-carrier protein E2]-N6-octanoyl-L-lysine; Dihydrolipoyl-AMP; 4-Carboxy-1-hydroxybutyryl-ThPP

[Related pathways]
  Citrate cycle (TCA cycle); Fatty acid biosynthesis; Glycine, serine and threonine metabolism; Valine, leucine and isoleucine degradation; Lysine degradation; Pyruvate metabolism
